Organism: Bifidobacterium apousia. Proteins placed by automatic annotation (unreviewed entries).

Member: glucose-6-phosphate isomerase (EC 5.3.1.9). Genes: pgi (FPK30_03695, A0A556R3K2)
  alpha-D-glucose 6-phosphate = beta-D-fructose 6-phosphate [RHEA:11816]
Member: triose-phosphate isomerase (EC 5.3.1.1). Genes: tpiA (FPK30_05065, A0A556R2E8)
  D-glyceraldehyde 3-phosphate = dihydroxyacetone phosphate [RHEA:18585]

Pathway: gluconeogenesis (carbohydrate biosynthesis) in Bifidobacterium apousia.
